Organism: Gigaspora margarita. Proteins placed by automatic annotation (unreviewed entries).

Member: deoxyhypusine monooxygenase (EC 1.14.99.29). Genes: LIA1 (F8M41_001466, A0A8H3XEE1)
  [eIF5A protein]-deoxyhypusine + AH2 + O2 = [eIF5A protein]-hypusine + A + H2O [RHEA:14101]

Pathway: eIF5A hypusination (protein modification) in Gigaspora margarita.
